ADP-L-glycero-beta-D-manno-heptose biosynthesis in Gilliamella bombicola

Class: Nucleotide-sugar biosynthesis. Proteins placed by automatic annotation (unreviewed entries).

Sub-pathway: ADP-L-glycero-beta-D-manno-heptose from D-glycero-beta-D-manno-heptose 7-phosphate
Step 3 of 4: D-glycero-beta-D-manno-heptose 1-phosphate adenylyltransferase (EC 2.7.7.70); D-glycero-beta-D-manno-heptose-7-phosphate kinase (EC 2.7.1.167). Genes: hldE (GA0061081_101215, A0A1C3Z1X4)
  D-glycero-beta-D-manno-heptose 1-phosphate + ATP + H(+) = ADP-D-glycero-beta-D-manno-heptose + diphosphate [RHEA:27465]
  D-glycero-beta-D-manno-heptose 7-phosphate + ATP = D-glycero-beta-D-manno-heptose 1,7-bisphosphate + ADP + H(+) [RHEA:27473]
Step 4 of 4: ADP-glyceromanno-heptose 6-epimerase (EC 5.1.3.20). Genes: hldD (GA0061081_11026, A0A1C4CP98)
  ADP-D-glycero-beta-D-manno-heptose = ADP-L-glycero-beta-D-manno-heptose [RHEA:17577]
